Organism: Streptomyces actuosus. Proteins placed by automatic annotation (unreviewed entries).

Sub-pathway: alpha-ribazole from 5,6-dimethylbenzimidazole
Step 1 of 2: nicotinate-nucleotide--dimethylbenzimidazole phosphoribosyltransferase (EC 2.4.2.21). Genes: cobT (DMT42_10915, A0A2U9NZU6)
  5,6-dimethylbenzimidazole + nicotinate beta-D-ribonucleotide = alpha-ribazole 5'-phosphate + nicotinate + H(+) [RHEA:11196]

Pathway: alpha-ribazole biosynthesis (nucleoside biosynthesis) in Streptomyces actuosus.
